Others in Bradyrhizobium japonicum USDA 110
Subsystem of AGORA2 Bradyrhizobium japonicum USDA 110, a genome-scale metabolic model of Bradyrhizobium japonicum USDA 110, version 2.01. It holds 3 reactions and 9 genes.

1. Malonate decarboxylase (MALDC), EC 4.1.1.89
   Malonate + proton → Acetate + Carbon dioxide  (cytosol)
   Genes: unknown genes and (mdcA or mdcA) and (mdcE or mdcE) and (mdcC or mdcC) and (mdcG or mdcG) and (AAV28_RS03240 or AAV28_RS39830)

2. Tricarballylate oxidase (TCBO)
   Ubiquinone-8 + Tricarballylate → cis-Aconitate + Ubiquinol-8  (cytosol)
   Genes: tcuB and tcuA

3. Peptide-methionine thioredoxin-disulfide S-oxidoreductase (TRDOXOX)
   Water + Peptide-L-methionine + Oxidized thioredoxin ⇌ Peptide-L-methionine (R)-S-oxide + Reduced thioredoxin  (cytosol)
   Genes: msrB or msrB